One subsystem of EMBL GEMs Streptococcus minor DSM 17118, a genome-scale metabolic model of Streptococcus minor DSM 17118: 9 reactions.
The model file names no subsystems; reactions are grouped by the subsystem or pathway that their identifiers have in BiGG, VMH, KEGG or MetaCyc, so a group may be only a fragment of its pathway.

reaction | equation | compartment | EC | gene rule | PMID
FASm220 | 3 H+ + (S)-Methylmalonyl-CoA + 2 NADPH + Arachidic acid -> CO2 + CoA + H2O + 2 NADP+ + Methyl behenic acid | cytosol | - | - | -
FASm240 | 3 H+ + (S)-Methylmalonyl-CoA + 2 NADPH + Methyl behenic acid -> CO2 + CoA + H2O + 2 NADP+ + Dimethyl lignoceric acid | cytosol | - | - | -
FASm260 | 3 H+ + (S)-Methylmalonyl-CoA + 2 NADPH + Dimethyl lignoceric acid -> CO2 + CoA + H2O + 2 NADP+ + Tri-methyl hexacosanoate | cytosol | - | - | -
FASm280 | 3 H+ + (S)-Methylmalonyl-CoA + 2 NADPH + Tri-methyl hexacosanoate -> CO2 + CoA + H2O + 2 NADP+ + Tetra-methyl octacosanoate | cytosol | - | - | -
PDIMAS | 2 H+ + 2 Tetra-methyl octacosanoate + Phthiocerol A -> 2 H2O + Phthiocerol dimycocerosate A (Mtb) | cytosol | - | - | -
PREPTHS | 14 H+ + 2 Malonyl-CoA + 2 (S)-Methylmalonyl-CoA + 10 NADPH + Eicosanoyl-ACP (n-C20:0) -> 2 CO2 + 4 CoA + 5 H2O + 10 NADP+ + Phthiocerol precursor bound ACP | cytosol | - | - | -
PREPHACPH | H2O + Phthiocerol precursor bound ACP -> Acyl carrier protein + H+ + Phthiocerol precursor | cytosol | - | - | -
PHTHDLS | H+ + Phthiocerol precursor -> CO2 + Phthiodolone | cytosol | - | - | -
PHTHS | S-Adenosyl-L-methionine + NADPH + Phthiodolone -> S-Adenosyl-L-homocysteine + NADP+ + Phthiocerol A | cytosol | - | - | -

Subsystem: Membrane Metabolism